# Sulfur relay system - Sphingobium phenoxybenzoativorans
KEGG pathway spph04122
Organism: Sphingobium phenoxybenzoativorans (Prokaryotes > Bacteria > Alphaproteobacteria > Sphingobium)
Projected from a reference pathway through KEGG orthologs, so not all of it need apply to this organism.
Only part of this genome's gene assignments is listed here.
Class: Genetic Information Processing > Folding, sorting and degradation

Ubiquitin and ubiquitin-like proteins (Ubls) are signalling messengers that control many cellular functions, such as cell proliferation, apoptosis, and DNA repair. It is suggested that Ub-protein modification evolved from prokaryotic sulfurtransfer systems. Molybdenum cofactor (Moco) and thiamin are sulfur-containing cofactors whose biosynthesis includes a key sulfur transfer step that uses unique sulfur carrier proteins, MoaD and ThiS. Ubiquitin, MoaD, and ThiS are all structurally related proteins whose C-termini are activated through adenylation by homologous E1-like enzymes. s2T biosynthesis may share similar chemistry with Moco and thiamin synthesis. In Saccharomyces cerevisiae, Urm1 and Uba4 function as part of a ubl protein conjugation system, though they have sequence homology to bacterial sulfur-transfer enzymes and the ability to function in sulfur transfer.

Interactions and regulation (reference wiring, genes placed by orthology)
- Key: -> activation, -| inhibition, => induced expression, =| repressed expression, --- binding, -+- dissociation, ..> indirect effect, -/- lost interaction, ... state change.
- KFK14_13285 [iscS]/KFK14_13290 [iscS] -> sseA
- KFK14_13285 [iscS]/KFK14_13290 [iscS] -> KFK14_03865 [tusA]
- KFK14_13285 [iscS]/KFK14_13290 [iscS] -> moeB/KFK14_23755 [moeB]

Genes
- mnmA (KFK14_19955): tRNA 2-thiouridine(34) synthase MnmA [K00566; EC 2.8.1.13]
- sseA (KFK14_03440): 3-mercaptopyruvate sulfurtransferase [K01011; EC 2.8.1.1, 2.8.1.2]
- KFK14_15205: molybdenum cofactor biosynthesis protein MoaE [K03635; EC 2.8.1.12]
- moaC (KFK14_12395): cyclic pyranopterin monophosphate synthase MoaC [K03637; EC 4.6.1.17]
- moaB (KFK14_14535): molybdenum cofactor biosynthesis protein B [K03638; EC 2.7.7.75]
- moaA (KFK14_10430): GTP 3',8-cyclase MoaA [K03639; EC 4.1.99.22]
- KFK14_03865: sulfurtransferase TusA family protein [K04085; EC 2.8.1.-]
- KFK14_13285: cysteine desulfurase [K04487; EC 2.8.1.7]
- KFK14_13290: aminotransferase class V-fold PLP-dependent enzyme [K04487; EC 2.8.1.7]
- KFK14_23755: HesA/MoeB/ThiF family protein [K21029; EC 2.7.7.80]
- moeB (KFK14_13115): molybdopterin-synthase adenylyltransferase MoeB [K21147; EC 2.7.7.80, 2.7.7.-, 2.8.1.11, 2.8.1.-]
